EMBL GEMs Propionicicella superfundia DSM 22317: Threonine and Lysine Metabolism
Organism: Propionicicella superfundia DSM 22317
13 reactions and 18 genes.
The model file names no subsystems; reactions are grouped by the subsystem or pathway that their identifiers have in BiGG, VMH, KEGG or MetaCyc, so a group may be only a fragment of its pathway.

- L-Aspartate + ATP ⇌ 4-Phospho-L-aspartate + ADP in the cytosol. Aspartate kinase (EC 2.7.2.4), encoded by WP_028708875.1.
- L-Aspartate 4-semialdehyde + NADP+ + Phosphate ⇌ 4-Phospho-L-aspartate + H+ + NADPH in the cytosol. Aspartate-semialdehyde dehydrogenase (EC 1.2.1.11), encoded by WP_028708819.1.
- L-Allo-threonine + NADP+ ⇌ L-2-Amino-3-oxobutanoate + H+ + NADPH in the cytosol. L-allo-threonine dehydrogenase (EC 1.1.1.381), encoded by WP_028708832.1 or WP_036922463.1.
- L-Homoserine + NADP+ ⇌ L-Aspartate 4-semialdehyde + H+ + NADPH in the cytosol. Homoserine dehydrogenase (NADPH) (EC 1.1.1.3), encoded by WP_028708620.1.
- L-Aspartate 4-semialdehyde + Pyruvate → 2,3-Dihydrodipicolinate + H+ + 2 H2O in the cytosol. Dihydrodipicolinate synthase, encoded by WP_028708099.1 or WP_028708755.1.
- 2,3-Dihydrodipicolinate + H+ + NADPH → NADP+ + 2,3,4,5-Tetrahydrodipicolinate in the cytosol. Dihydrodipicolinate reductase (NADPH) (EC 1.3.1.26), encoded by WP_028709453.1.
- H2O + Succinyl-CoA + 2,3,4,5-Tetrahydrodipicolinate → CoA + N-Succinyl-2-L-amino-6-oxoheptanedioate in the cytosol. Tetrahydrodipicolinate succinylase (EC 2.3.1.117), encoded by WP_028708094.1.
- 2-Oxoglutarate + N-Succinyl-LL-2,6-diaminoheptanedioate ⇌ L-Glutamate + N-Succinyl-2-L-amino-6-oxoheptanedioate in the cytosol. Succinyldiaminopimelate transaminase (EC 2.6.1.17), encoded by WP_028708093.1 or WP_028709572.1.
- ATP + L-Homoserine → ADP + H+ + O-Phospho-L-homoserine in the cytosol. Homoserine kinase (EC 2.7.1.39), encoded by WP_028708619.1.
- H2O + O-Phospho-L-homoserine → Phosphate + L-Threonine in the cytosol. Threonine synthase (EC 4.2.3.1), encoded by WP_028708264.1.
- H2O + N-Succinyl-LL-2,6-diaminoheptanedioate → LL-2,6-Diaminoheptanedioate + Succinate in the cytosol. Succinyl-diaminopimelate desuccinylase (EC 3.5.1.18), encoded by WP_028708095.1 or WP_028709427.1 or WP_051208241.1.
- LL-2,6-Diaminoheptanedioate ⇌ Meso-2,6-Diaminoheptanedioate in the cytosol. Diaminopimelate epimerase (EC 5.1.1.7), encoded by WP_028708315.1.
- Meso-2,6-Diaminoheptanedioate + H+ → CO2 + L-Lysine in the cytosol. Diaminopimelate decarboxylase (EC 4.1.1.20), encoded by WP_028708621.1.